# Vancomycin resistance - Streptomyces griseus
KEGG pathway sgr01502
Organism: Streptomyces griseus (Prokaryotes > Bacteria > Actinomycetota > Streptomyces)
Derived from the reference map by orthology, which does not show that the pathway is active here.
Class: Human Diseases > Drug resistance: antimicrobial

Vancomycin (VCM) is a glycopeptide antibiotic agent that inhibits the synthesis of peptidolgycan in the production of bacterial cell walls. It is active in most Gram-positive bacteria and acts by binding to the D-Ala-D-Ala C-terminus of pentapeptide, thus blocking the addition of subunits to the peptidoglycan backbone. The resistance to VCM was first described among enterococci in the late 1980s in Europe. Subsequently, vancomycin-resistant enteococci (VRE) have been observed in many countries. The genes encoding resistance are carried on plasmids that can tranfer themselves from cell to cell and on tranponsons that can jump from plamids to the chromosome. Up to now, at least six resistance operon types are characterized, namely VanA, VanB, VanC, VanD, VanE and VanG. The VanA and VanB operons are detected on plasmids or in the chromosome, whereas the rest are found in the chromosome. In addition, Streptomyces, which is non-pathogenic, non-glycopeptide-producing actinomycete, also shows high-level resistance to VCM. In Streptomyces, novel genes (vanK and vanJ) are characterized with no counterparts found in the resistance clusters of pathogenic bacteria. The expression of vancomycin resistance pathway is induced by the VanS-VanR two component system, and D-Ala-D-Lac or D-Ala-D-Ser dipsipeptides are formed in place of D-Ala-D-Ala dipeptide. Thus, VCM cannot bind to pentadepsipeptide[D-Lac] or pentadepsipeptide[D-Ser]. The D-Ala-D-Lac variation shows high levels of resistance to VCM, especially in VanA type, wheras the D-Ala-D-Ser variation shows low levels of resistance. The modified pepidoglycan can interact with cross-linking enzymes (PBPs), thus cell wall is successfully formed.

Interactions and regulation (reference wiring, genes placed by orthology)
* Vancomycin is linked to SGR_275 [vanSAc] (relation type not given).
* SGR_275 [vanSAc] activates SGR_274 [vanRAc] by phosphorylation.
* SGR_274 [vanRAc] induces expression of SGR_6133 [vanX].

Genes
* SGR_275: putative two-component system sensor kinase [K18351; EC 2.7.13.3]
* SGR_274: putative two-component system response regulator [K18352]
* SGR_6133: putative D-alanyl-D-alanine dipeptidase [K08641; EC 3.4.13.22]
* SGR_1921: putative D-alanine-D-alanine ligase [K01921; EC 6.3.2.4]
* SGR_2786: putative alanine racemase [K01775; EC 5.1.1.1]
* SGR_5417: putative UDP-N-acetylmuramoylalanyl-D-glutamyl-2,6-diaminopimelate--D-alanyl-D-alanine ligase [K01929; EC 6.3.2.10]
* SGR_5418: putative phospho-N-acetylmuramoyl-pentapeptide-transferase [K01000; EC 2.7.8.13]
* SGR_2676: putative UDP-N-acetylglucosamine--N-acetylmuramyl-(pentapeptide) pyrophosphoryl-undecaprenol N-acetylglucosamine transferase [K02563; EC 2.4.1.227]
* SGR_5421: putative UDP-N-acetylglucosamine--N-acetylmuramyl-(pentapeptide) pyrophosphoryl-undecaprenol N-acetylglucosamine transferase [K02563; EC 2.4.1.227]
* SGR_273: putative membrane protein [K18353]
* SGR_3469: conserved hypothetical protein [K18353]
* SGR_4662: conserved hypothetical protein [K18353]
* SGR_5256: putative membrane protein [K18353]
